Pyrimidine degradation in Variibacter gotjawalensis GJW-30

Genome GCF_002355335.1 (Alphaproteobacteria); 7 of 7 orthologous groups present.

- SsuD, Pyrimidine monooxygenase RutA (COG2141; EC 1.14.99.46): GJW30_RS04810 (WP_096352346.1, 362 aa), GJW30_RS08045 (WP_096353959.1, 333 aa), GJW30_RS22320 (WP_165391600.1, 392 aa)
  (1) uracil + FMNH2 + NADH + O2 = (Z)-3-ureidoacrylate + FMN + NAD(+) + H2O + H(+). (2) thymine + FMNH2 + NADH + O2 = (Z)-2-methylureidoacrylate + FMN + NAD(+) + H2O + H(+)
- PncA, Ureidoacrylate amidohydrolase (COG1335; EC 3.5.1.110): GJW30_RS01540 (WP_096350814.1, 212 aa), GJW30_RS09600 (WP_096354664.1, 216 aa), GJW30_RS12190 (WP_096355679.1, 197 aa), GJW30_RS21585 (WP_096358994.1, 238 aa)
  (1) (Z)-3-ureidoacrylate + H2O + H(+) = (Z)-3-aminoacrylate + NH4(+) + CO2. (2) (Z)-2-methylureidoacrylate + H2O + H(+) = (Z)-2-methylaminoacrylate + NH4(+) + CO2
- RidA, Enamine deaminase RidA (COG0251; EC 3.5.99.10): GJW30_RS03520 (WP_245408642.1, 160 aa), GJW30_RS04270 (WP_096352066.1, 116 aa), GJW30_RS06245 (WP_096358688.1, 127 aa), GJW30_RS09925 (WP_096354831.1, 129 aa), GJW30_RS11985 (WP_157746745.1, 130 aa), GJW30_RS13495 (WP_283804843.1, 154 aa), GJW30_RS16695 (WP_096357329.1, 155 aa)
  (1) 2-iminobutanoate + H2O = 2-oxobutanoate + NH4(+). (2) 2-iminopropanoate + H2O = pyruvate + NH4(+)
- NfnB, Malonic semialdehyde reductase (COG0778; EC 1.1.1.298): GJW30_RS00715 (WP_245408604.1, 286 aa), GJW30_RS13485 (WP_096356142.1, 189 aa), GJW30_RS18805 (WP_096357942.1, 223 aa)
  3-hydroxypropanoate + NADP(+) = 3-oxopropanoate + NADPH + H(+)
- YdfG, 3-hydroxy acid dehydrogenase (COG4221; 1.1.1.298;EC 1.1.1.381): GJW30_RS10465 (WP_096355039.1, 245 aa), GJW30_RS10900 (WP_096355198.1, 257 aa)
  3-hydroxypropanoate + NADP(+) = 3-oxopropanoate + NADPH + H(+); L-allo-threonine + NADP(+) = aminoacetone + CO2 + NADPH
- RutF, NADH-flavin reductase (COG1853; EC 1.5.1.42): GJW30_RS13080 (WP_245408507.1, 184 aa), GJW30_RS13480 (WP_096356140.1, 199 aa), GJW30_RS20040 (WP_096358154.1, 218 aa), GJW30_RS22305 (WP_096358541.1, 182 aa)
  FMNH2 + NAD(+) = FMN + NADH + 2 H(+)
- UraA, Xanthine/uracil permease (COG2233): GJW30_RS12335 (WP_096355733.1, 468 aa)
